A KEGG organism pathway
Organism: Enterococcus devriesei (Prokaryotes > Bacteria > Bacilli > Enterococcus)
Genes are placed on KEGG's reference pathway by orthology. The organism may not use every step.
Only part of this genome's gene assignments is listed here.

## Reaction sequence 1
1. Ascorbate => L-Ascorbate 6-phosphate. Protein N(pi)-phospho-L-histidine + Ascorbate <=> Protein histidine + L-Ascorbate 6-phosphate (R07671, EC 2.7.1.194). Catalysed by ascorbate PTS system EIIA or EIIAB component: AAEO79_12475; ascorbate PTS system EIIB component: AAEO79_01030, AAEO79_12465.
2. L-Ascorbate 6-phosphate => 3-Dehydro-L-gulonate 6-phosphate. L-Ascorbate 6-phosphate + H2O <=> 3-Dehydro-L-gulonate 6-phosphate (R07677, EC 3.1.1.-). Catalysed by L-ascorbate 6-phosphate lactonase: ulaG (AAEO79_12480).
3. 3-Dehydro-L-gulonate 6-phosphate => L-Xylulose 5-phosphate. 3-Dehydro-L-gulonate 6-phosphate + H+ <=> L-Xylulose 5-phosphate + CO2 (R07125, EC 4.1.1.85). Catalysed by 3-dehydro-L-gulonate-6-phosphate decarboxylase: AAEO79_12460.
4. L-Xylulose 5-phosphate => L-Ribulose 5-phosphate. L-Ribulose 5-phosphate <=> L-Xylulose 5-phosphate (R03244, EC 5.1.3.22). Catalysed by L-ribulose-5-phosphate 3-epimerase: AAEO79_12455.
5. L-Ribulose 5-phosphate <=> D-Xylulose 5-phosphate (R05850, EC 5.1.3.4). Catalysed by L-ribulose-5-phosphate 4-epimerase: AAEO79_00195, AAEO79_12450.

This pathway is Ascorbate and aldarate metabolism - Enterococcus devriesei.
KEGG pathway ede00053
Class: Metabolism > Carbohydrate metabolism

## Modules complete in this genome
Ascorbate degradation, ascorbate => D-xylulose-5P (M00550)
